Organism: Solanum lycopersicum
Source: MapMan bin assignment (MapMan store resource 539)

Genes assigned to this bin (5):
- AGO4A (argonaute 4A)
- AGO4B (Argonaute 4B)
- AGO4D (Argonaute 4D)
- AGO6 (Argonaute 6)
- LOC101246438 (protein argonaute 4-like)

MapMan bin: Chromatin organisation > DNA methylation > RNA-directed DNA methylation (RdDM) pathway > siRNA-integrating factor (AGO)
Identifier: 12.5.1.13
Parent bin: Chromatin organisation > DNA methylation > RNA-directed DNA methylation (RdDM) pathway
